Methylglyoxal Degradation I (SMP0335896, PW341631)

Organism: Kingella oralis ATCC 51147
Category: Metabolite Pathway / Metabolic
Propagated by homology from SMP0002125

Summary
The degradation of methylglyoxal starts with methylglyoxal being degraded by interacting with glutathione and a glyoxalase resulting in the release of a (R)-S-lactoylglutatione. This compound in turn reacts with a water molecule through a glyoxalase II resulting in the releas of glutathione, a hydrogen ion and an R-lactate. The R-lactate in turn reacts with an ubiquinone through a D-lactate dehydrogenase resulting in the release of an ubiquinol and a pyruvate which can then be incorporated the pyruvate metabolism

Compounds and other labels in the diagram
Glutathione; Hydrogen Ion; L-Lactic acid; Nickel; Pyruvaldehyde; Pyruvic acid; S-Lactoylglutathione; Ubiquinol-6; Ubiquinone-6; Water